Organism: Asarcornis scutulata. Proteins placed by automatic annotation (unreviewed entries).

Sub-pathway: S-adenosyl-L-methionine from L-methionine
Step 1 of 1: methionine adenosyltransferase (EC 2.5.1.6). Genes: Mat1a (ASASCU_R14039, A0A7K7KU99), Mat2a_0 (ASASCU_R07285, A0A7K7LF22), Mat2a_1 (ASASCU_R07846, A0A7K7LHJ4)
  L-methionine + ATP + H2O = S-adenosyl-L-methionine + phosphate + diphosphate [RHEA:21080]

Not placed at a step:
Other members. Genes: Mat2b (ASASCU_R05909, A0A7K7L1J3)

Pathway: S-adenosyl-L-methionine biosynthesis (amino-acid biosynthesis) in Asarcornis scutulata.
